A KEGG organism pathway
Organism: Pseudomonas tohonis (Prokaryotes > Bacteria > other Gammaproteobacteria > Pseudomonas)
Projected from a reference pathway through KEGG orthologs, so not all of it need apply to this organism.

[Reaction sequence 1]
(1) Pyruvate => (S)-2-Acetolactate. (S)-2-Acetolactate + CO2 <=> 2 Pyruvate (R00226, EC 2.2.1.6). Catalysed by acetolactate synthase I/II/III large subunit: TUM18999_40400, ilvI (TUM18999_52130), TUM18999_04090; acetolactate synthase I/III small subunit: ilvH (TUM18999_52120).
(2) (S)-2-Acetolactate <=> 3-Hydroxy-3-methyl-2-oxobutanoic acid (R05071, EC 1.1.1.86). Catalysed by ketol-acid reductoisomerase: ilvC (TUM18999_52100).
(3) 3-Hydroxy-3-methyl-2-oxobutanoic acid <=> (R)-2,3-Dihydroxy-3-methylbutanoate. (R)-2,3-Dihydroxy-3-methylbutanoate + NADP+ <=> 3-Hydroxy-3-methyl-2-oxobutanoic acid + NADPH + H+ (R04440, EC 1.1.1.86). Catalysed by ketol-acid reductoisomerase: ilvC.
Alternative to steps 2-3: (S)-2-Acetolactate => (R)-2,3-Dihydroxy-3-methylbutanoate. (R)-2,3-Dihydroxy-3-methylbutanoate + NADP+ <=> (S)-2-Acetolactate + NADPH + H+ (R04439, EC 1.1.1.86). Catalysed by ketol-acid reductoisomerase: ilvC.
(4) (R)-2,3-Dihydroxy-3-methylbutanoate => 3-Methyl-2-oxobutanoic acid. (R)-2,3-Dihydroxy-3-methylbutanoate <=> 3-Methyl-2-oxobutanoic acid + H2O (R04441, EC 4.2.1.9). Catalysed by dihydroxy-acid dehydratase: ilvD (TUM18999_04930).
(5) 3-Methyl-2-oxobutanoic acid => L-Valine. L-Valine + 2-Oxoglutarate <=> 3-Methyl-2-oxobutanoic acid + L-Glutamate (R01214, EC 2.6.1.42). Catalysed by branched-chain amino acid aminotransferase: ilvE (TUM18999_55610).
(6) New starting compound: 2-Oxobutanoate => (S)-2-Aceto-2-hydroxybutanoate. Pyruvate + 2-Oxobutanoate <=> (S)-2-Aceto-2-hydroxybutanoate + CO2 (R08648, EC 2.2.1.6). Catalysed by acetolactate synthase I/II/III large subunit: TUM18999_40400, ilvI, TUM18999_04090; acetolactate synthase I/III small subunit: ilvH.
(7) (S)-2-Aceto-2-hydroxybutanoate <=> (R)-3-Hydroxy-3-methyl-2-oxopentanoate (R05069, EC 1.1.1.86). Catalysed by ketol-acid reductoisomerase: ilvC.
(8) (R)-3-Hydroxy-3-methyl-2-oxopentanoate <=> (R)-2,3-Dihydroxy-3-methylpentanoate. (R)-2,3-Dihydroxy-3-methylpentanoate + NADP+ <=> (R)-3-Hydroxy-3-methyl-2-oxopentanoate + NADPH + H+ (R05068, EC 1.1.1.86). Catalysed by ketol-acid reductoisomerase: ilvC.
(9) (R)-2,3-Dihydroxy-3-methylpentanoate => (S)-3-Methyl-2-oxopentanoic acid. (R)-2,3-Dihydroxy-3-methylpentanoate <=> (S)-3-Methyl-2-oxopentanoic acid + H2O (R05070, EC 4.2.1.9). Catalysed by dihydroxy-acid dehydratase: ilvD.
(10) (S)-3-Methyl-2-oxopentanoic acid => L-Isoleucine. L-Isoleucine + 2-Oxoglutarate <=> (S)-3-Methyl-2-oxopentanoic acid + L-Glutamate (R02199, EC 2.6.1.42). Catalysed by branched-chain amino acid aminotransferase: ilvE.

[Reaction sequence 2]
(1) 3-Methyl-2-oxobutanoic acid + Acetyl-CoA => alpha-Isopropylmalate. alpha-Isopropylmalate + CoA <=> Acetyl-CoA + 3-Methyl-2-oxobutanoic acid + H2O (R01213, EC 2.3.3.13). Catalysed by 2-isopropylmalate synthase: leuA_1 (TUM18999_49320), leuA_2 (TUM18999_51940).
(2) alpha-Isopropylmalate <=> (2R,3S)-3-Isopropylmalate. alpha-Isopropylmalate <=> 2-Isopropylmaleate + H2O (R03968, EC 4.2.1.33). Catalysed by 3-isopropylmalate/(R)-2-methylmalate dehydratase large subunit: leuC (TUM18999_17020); 3-isopropylmalate/(R)-2-methylmalate dehydratase small subunit: leuD (TUM18999_17030). Then: (2R,3S)-3-Isopropylmalate <=> 2-Isopropylmaleate + H2O (R04001, EC 4.2.1.33). Catalysed by 3-isopropylmalate/(R)-2-methylmalate dehydratase large subunit: leuC; 3-isopropylmalate/(R)-2-methylmalate dehydratase small subunit: leuD.
(3) (2R,3S)-3-Isopropylmalate => 4-Methyl-2-oxopentanoate. (2R,3S)-3-Isopropylmalate + NAD+ <=> (2S)-2-Isopropyl-3-oxosuccinate + NADH + H+ (R04426, EC 1.1.1.85). Catalysed by 3-isopropylmalate dehydrogenase: leuB (TUM18999_17050). Then: 4-Methyl-2-oxopentanoate + CO2 <=> (2S)-2-Isopropyl-3-oxosuccinate (R01652). Non-enzymatic.

[Reaction sequence 3 (genes listed for only part of it)]
(1) Pyruvate => (R)-2-Methylmalate. Reaction R07399. No gene is listed for this step.
(2) (R)-2-Methylmalate => 2-Methylmaleate. (R)-2-Methylmalate <=> 2-Methylmaleate + H2O (R03896, EC 4.2.1.35). Catalysed by 3-isopropylmalate/(R)-2-methylmalate dehydratase large subunit: leuC; 3-isopropylmalate/(R)-2-methylmalate dehydratase small subunit: leuD.
(3) 2-Methylmaleate => D-erythro-3-Methylmalate. 2-Methylmaleate + H2O <=> D-erythro-3-Methylmalate (R03898, EC 4.2.1.35). Catalysed by 3-isopropylmalate/(R)-2-methylmalate dehydratase large subunit: leuC; 3-isopropylmalate/(R)-2-methylmalate dehydratase small subunit: leuD.
(4) D-erythro-3-Methylmalate => 2-Oxobutanoate. 2-Oxobutanoate + CO2 + NADH + H+ <=> D-erythro-3-Methylmalate + NAD+ (R00994, EC 1.1.1.85). Catalysed by 3-isopropylmalate dehydrogenase: leuB.

[Further reactions]
L-Threonine => 2-Oxobutanoate. L-Threonine <=> 2-Oxobutanoate + Ammonia (R00996, EC 4.3.1.19). Catalysed by threonine dehydratase: ilvA1 (TUM18999_04740), ilvA2 (TUM18999_10950); L-serine/L-threonine ammonia-lyase: TUM18999_29180.
3-Methyl-2-oxobutanoic acid <=> L-Valine. L-Valine + Pyruvate <=> 3-Methyl-2-oxobutanoic acid + L-Alanine (R01215, EC 2.6.1.66). Catalysed by alanine-synthesizing transaminase: TUM18999_37130.
3-Methyl-2-oxobutanoic acid => L-Valine. L-Valine + H2O + NAD+ <=> 3-Methyl-2-oxobutanoic acid + Ammonia + NADH + H+ (R01434, EC 1.4.1.9). Catalysed by leucine dehydrogenase: ldh_1 (TUM18999_42130), ldh_2 (TUM18999_50530).
(S)-3-Methyl-2-oxopentanoic acid => L-Isoleucine. L-Isoleucine + NAD+ + H2O <=> (S)-3-Methyl-2-oxopentanoic acid + Ammonia + NADH + H+ (R02196, EC 1.4.1.9). Catalysed by leucine dehydrogenase: ldh_1, ldh_2.
L-Leucine <=> 4-Methyl-2-oxopentanoate. L-Leucine + H2O + NAD+ <=> 4-Methyl-2-oxopentanoate + Ammonia + NADH + H+ (R01088, EC 1.4.1.9). Catalysed by leucine dehydrogenase: ldh_1, ldh_2.
L-Leucine <=> 4-Methyl-2-oxopentanoate. L-Leucine + 2-Oxoglutarate <=> 4-Methyl-2-oxopentanoate + L-Glutamate (R01090, EC 2.6.1.42). Catalysed by branched-chain amino acid aminotransferase: ilvE.

Name of this pathway: Valine, leucine and isoleucine biosynthesis - Pseudomonas tohonis
KEGG pathway ptw00290
Class: Metabolism > Amino acid metabolism

[Modules complete in this genome]
Valine/isoleucine biosynthesis, pyruvate => valine / 2-oxobutanoate => isoleucine (M00019)
Isoleucine biosynthesis, threonine => 2-oxobutanoate => isoleucine (M00570)
Leucine biosynthesis, 2-oxoisovalerate => 2-oxoisocaproate (M00432)
